EMBL GEMs Methylobacterium gossipiicola Gh 105: Central Metabolism
Organism: Methylobacterium gossipiicola Gh 105
4 reactions and 6 genes.
The model file names no subsystems; reactions are grouped by the subsystem or pathway that their identifiers have in BiGG, VMH, KEGG or MetaCyc, so a group may be only a fragment of its pathway.

1. Glycerol-3-phosphate dehydrogenase (FAD) (G3PD), EC 1.1.99.5
   Flavin adenine dinucleotide oxidized + Glycerol 3-phosphate -> Dihydroxyacetone phosphate + Flavin adenine dinucleotide reduced  (cytosol)
   Genes: WP_091974097.1

2. Inositol 2-dehydrogenase (INS2D), EC 1.1.1.18
   Myo-Inositol + Nicotinamide adenine dinucleotide -> H+ + Nicotinamide adenine dinucleotide - reduced + 2-Inosose  (cytosol)
   Genes: WP_091967926.1 or WP_091969371.1

3. 3-oxoacid CoA-transferase (Succinyl-CoA: acetoacetate) (OCOAT1), EC 2.8.3.5
   Acetoacetate + Succinyl-CoA -> Acetoacetyl-CoA + Succinate  (cytosol)
   Genes: WP_091971847.1 or WP_091971849.1 or (WP_091971847.1 and WP_091971849.1)

4. Pyruvate,phosphate dikinase. (PPDK), EC 2.7.9.1
   ATP + Phosphate + Pyruvate -> AMP + H+ + Phosphoenolpyruvate + Diphosphate  (cytosol)
   Genes: WP_091970608.1